XMP biosynthesis via de novo pathway in Lacticaseibacillus rhamnosus GG

Class: Purine metabolism. Proteins placed by automatic annotation (unreviewed entries).

Sub-pathway: XMP from IMP
Step 1 of 1: IMP dehydrogenase (EC 1.1.1.205). Genes: guaB (LRHM_0245, A0A7S7FMW0)
  IMP + NAD(+) + H2O = XMP + NADH + H(+) [RHEA:11708]
